# LOC105160522 targets

Organism: Sesamum indicum
Source: PlantRegMap
Method: promoter scan with the factor's binding motif, no further support

Genes with the motif in their promoter (479):
LOC105159080, LOC105167901, LOC105169425, LOC105161590, LOC105172029, LOC105157045, LOC105168018, LOC105159352, LOC105166426, LOC105167326, LOC105175836, LOC105159877, LOC105164142, LOC105165024, LOC105167784, LOC105174965, LOC105173688, LOC105158815, LOC105170887, LOC105173448, LOC105178245, LOC105165938, LOC105168499, LOC105173634, LOC105160207,
LOC105179797, LOC105175151, LOC105174992, LOC105166664, LOC105158654, LOC105172975, LOC105162440, LOC105156096, LOC105156179, LOC105164248, LOC105169520, LOC105173289, LOC105157431, LOC105165705, LOC105175810, LOC105175443, LOC105165373, LOC105175534, LOC105170243, LOC105170925, LOC105173698, LOC105156004, TRNAR-CCG, LOC105156484, LOC105155327,
LOC105157772, LOC105177057, LOC105155996, LOC105163091, LOC105161111, LOC105173693, LOC105168214, LOC105156926, LOC105178721, LOC105173121, LOC105163769, LOC105158523, LOC105165845, LOC105179913, LOC105161251, LOC105172647, LOC105171809, LOC105155798, TRNAP-CGG, LOC105171363, LOC105176543, LOC105161934, LOC105167174, LOC105156193, LOC105174966,
LOC105157083, LOC105169309, LOC105167192, LOC105163855, LOC105159194, LOC105175854, LOC105161527, LOC105174454, LOC105156633, LOC105178401, LOC105180194, LOC105162898, LOC105171013, LOC105177360, LOC105176688, LOC105160603, LOC105178640, LOC105156769, LOC105166396, LOC105159312, LOC105171122, LOC105165362, LOC105173501, LOC105168340, LOC105171755,
LOC105158655, LOC105165432, LOC105157418, LOC105160309, LOC105178875, LOC105179100, LOC105160926, LOC105172155, LOC105156914, LOC105172078, LOC105170513, LOC105164666, LOC105172144, LOC105173944, LOC105165915, LOC105158425, LOC105173230, LOC105168287, LOC105157568, LOC105165607, LOC105162279, LOC105162864, LOC105166070, LOC105164890, LOC105178094,
LOC105164979, LOC105163963, LOC105167276, LOC105160982, LOC105167107, LOC105166150, LOC105178153, LOC105162937, LOC105167279, LOC105169489, LOC105156833, LOC105163441, LOC105177104, LOC105158582, LOC105168485, LOC105167217, LOC105167016, LOC105178809, LOC105162705, LOC105156262, LOC105156015, LOC105175381, LOC105179638, LOC105163805, TRNAD-GUC,
LOC105159165, LOC105177387, LOC105176902, LOC105177490, LOC105158849, LOC105164237, LOC105156392, LOC105171144, LOC105178075, LOC105179909, LOC105174046, LOC105173484, LOC105158942, LOC105175117, LOC105160963, LOC105158207, LOC105175152, LOC105171470, LOC105162244, LOC105161145, LOC105158852, LOC105161499, LOC105166318, LOC105159202, LOC105164570,
LOC105172678, LOC105163822, LOC105169499, LOC105164694, LOC105177259, LOC105176633, LOC105175774, LOC105177727, LOC105179944, LOC105163857, LOC105170554, LOC105155284, LOC105174326, LOC105158064, LOC105167534, LOC105178622, LOC105170071, LOC105155621, LOC105179248, LOC105177164, LOC105174635, LOC105162214, LOC105174825, LOC105169415, LOC105170617,
LOC105165643, LOC105168411, LOC105165933, LOC105165309, LOC105166365, LOC105174197, LOC105158230, LOC105179063, LOC105178964, LOC105161333, LOC105160749, LOC105155406, LOC105170251, LOC105165192, LOC105156800, LOC105156141, LOC105172735, LOC105157807, LOC105164948, LOC105178619, LOC105179213, LOC105177643, LOC105161342, LOC105170333, LOC105159060,
LOC105167093, LOC105155491, LOC105172807, LOC105156464, LOC105180309, LOC105178560, LOC105172411, LOC105159540, LOC105166729, LOC105179668, LOC105178027, LOC105159136, LOC105176270, LOC105158011, LOC105169500, LOC105178391, LOC105178063, LOC105160165, LOC105175295, LOC105179639, TRNAP-UGG, LOC105165282, LOC105173757, LOC105156570, LOC105167852,
LOC105160079, LOC105157919, LOC105155997, LOC105170257, LOC105165082, LOC105172974, LOC105178390, LOC105174089, LOC105160077, LOC105156482, LOC105167389, LOC105168300, LOC105166037, LOC105177476, LOC105176498, LOC105178090, LOC105176474, TRNAF-GAA, LOC105177165, LOC105175559, LOC105165493, LOC105159945, LOC105174660, LOC105172505, LOC105172820,
LOC105178128, LOC105159234, LOC105176570, LOC105156305, LOC105163077, LOC105171850, LOC105160848, LOC105176059, LOC105172528, TRNAQ-CUG, LOC105158605, LOC105168019, LOC105179360, LOC105157396, LOC105175500, LOC105156032, LOC105156485, LOC105170203, LOC105156467, LOC105180351, LOC105169396, LOC105167036, LOC105172676, LOC105172486, LOC105165440,
LOC105164366, LOC105176811, LOC105178643, LOC105176960, LOC105176393, LOC105155834, LOC105161920, LOC105159635, LOC105160182, LOC105157766, LOC105159716, LOC105179951, LOC105160384, LOC105171138, LOC105155564, LOC105170823, LOC105176994, LOC105176987, LOC105175483, LOC105157408, LOC105160964, LOC105172391, LOC105162140, LOC105174570, LOC105169768,
LOC105165367, LOC105165528, LOC105174265, LOC105176955, LOC105165049, LOC105166154, LOC105178337, LOC105178934, LOC105174076, LOC105164198, LOC105176041, LOC105168791, LOC105163760, LOC105178095, TRNAY-GUA, LOC105180374, LOC105159763, LOC105174532, LOC105159310, LOC105176606, LOC105172041, LOC105177953, LOC105172116, LOC105179276, LOC105173080,
LOC105161159, LOC105166063, LOC105160251, LOC105158046, LOC105178086, LOC105179632, LOC105162605, LOC105168001, LOC105176164, LOC105172291, LOC105177285, LOC105156463, LOC105162217, LOC105166991, LOC105157133, LOC105159377, LOC105175357, LOC105166346, LOC105156083, LOC105164567, LOC105168026, LOC105164706, LOC105158389, LOC105155501, LOC105165033,
LOC105157412, LOC105166924, LOC105178567, LOC105155851, LOC105168857, LOC105164764, LOC105165210, LOC105180284, LOC105177055, LOC105164113, LOC105170555, LOC105164014, LOC105176646, LOC105157871, LOC105178851, LOC105171421, LOC105164425, LOC105161057, LOC105175802, LOC105174611, LOC105164850, LOC105166730, LOC105176132, LOC105174226, LOC105156913,
LOC105179703, LOC105177609, LOC105156965, LOC105156483, LOC105175379, LOC105158822, LOC105173316, LOC105165855, LOC105173492, LOC105173131, LOC105175596, LOC105155805, LOC105178141, LOC105160075, LOC105170446, LOC105166104, LOC105172797, LOC105159767, LOC105175568, LOC105155376, LOC105174750, LOC105175630, LOC105172904, LOC105158814, LOC105161359,
LOC105155928, LOC105180150, LOC105175543, LOC105159191, LOC105166478, LOC105170152, LOC105164081, LOC105166971, TRNAR-ACG, LOC105174921, LOC105164576, LOC105167587, LOC105174456, LOC105169422, LOC105155437, LOC105170962, LOC105179319, LOC105178415, LOC105174485, LOC105170977, LOC105165085, LOC105168997, LOC105168133, LOC105162213, LOC105164471,
LOC105162957, LOC105175522, LOC105165682, LOC105156499, LOC105161229, LOC105155795, LOC105171056, LOC105156016, LOC105162118, LOC105176042, LOC105178870, LOC105157405, LOC105158177, LOC105170693, LOC105173074, LOC105173332, LOC105168592, LOC105165583, LOC105171828, LOC105170493, LOC105165782, LOC105166027, LOC105171188, LOC105173039, LOC105156069,
LOC105156333, LOC105178412, LOC105157357, LOC105155905

Product: Integrase-type DNA-binding superfamily protein
